MapMan bin: Solute transport > carrier-mediated transport > APC superfamily > AAAP family > amino acid transporter (AAP)
Species: Solanum tuberosum
Database: MapMan bin assignment (PLAZA 5.0)
Identifier: 24.2.3.4.1
Parent bin: Solute transport > carrier-mediated transport > APC superfamily > AAAP family

Genes assigned to this bin (8):
AAP2 LOC102582530 LOC102590344 LOC102597666 LOC102597724 LOC102598043 LOC102598714 PGSC0003DMG400011538
